# Carbapenem biosynthesis - Caldilinea aerophila
KEGG pathway cap00332
Organism: Caldilinea aerophila (Prokaryotes > Bacteria > Chloroflexota > Caldilinea)
Projected from a reference pathway through KEGG orthologs, so not all of it need apply to this organism.
Class: Metabolism > Biosynthesis of other secondary metabolites

[Reactions]
* L-Glutamate => L-Glutamyl 5-phosphate. ATP + L-Glutamate <=> ADP + L-Glutamyl 5-phosphate (R00239, EC 2.7.2.11). Catalysed by glutamate 5-kinase: proB (CLDAP_09030).
* L-Glutamyl 5-phosphate => L-Glutamate 5-semialdehyde. L-Glutamate 5-semialdehyde + Orthophosphate + NADP+ <=> L-Glutamyl 5-phosphate + NADPH + H+ (R03313, EC 1.2.1.41). Catalysed by glutamate-5-semialdehyde dehydrogenase: proA (CLDAP_04590).
